TCA cycle in Aquamicrobium aerolatum DSM 21857
Subsystem of EMBL GEMs Aquamicrobium aerolatum DSM 21857, a genome-scale metabolic model of Aquamicrobium aerolatum DSM 21857. It holds 4 reactions and 3 genes.
The model file names no subsystems; reactions are grouped by the subsystem or pathway that their identifiers have in BiGG, VMH, KEGG or MetaCyc, so a group may be only a fragment of its pathway.

- Fumarate + Menaquinol 6 → Succinate + Menaquinone 6 in the cytosol. FRD5 (EC 1.3.99.1), no gene assigned.
- ATP + Bicarbonate + Pyruvate → ADP + H+ + Oxaloacetate + Phosphate in the cytosol. Pyruvate carboxylase (EC 6.4.1.1), encoded by WP_091518833.1.
- NAD+ + Dihydrolipoamide → H+ + NADH + Lipoamide in the cytosol. Pyruvate dehydrogenase (dihydrolipoamide dehydrogenase) reversible (EC 1.8.1.4), encoded by WP_091518557.1.
- 2-Oxoglutarate + H+ + Lipoamide ⇌ CO2 + S Succinyldihydrolipoamide in the cytosol. Oxoglutarate dehydrogenase (lipoamide) (EC 1.2.4.2), encoded by WP_091518553.1.

Genes: WP_091518553.1, WP_091518833.1, WP_091518557.1